Organism: Frederiksenia canicola HPA 21, genome GCF_011455495.1 (Gammaproteobacteria); 5 of 7 orthologous groups of one pathway present.

- NrdD, Anaerobic ribonucleoside-triphosphate reductase (COG1328; EC 1.1.98.6): A4G17_RS08950 (WP_123955932.1, 593 aa)
  a ribonucleoside 5'-triphosphate + formate + H(+) = a 2'-deoxyribonucleoside 5'-triphosphate + CO2 + H2O
- Dcd, dCTP deaminase (COG0717; EC 3.5.4.13): A4G17_RS08940 (WP_123955934.1, 194 aa)
  dCTP + H2O + H(+) = dUTP + NH4(+)
- Dut, dUTP pyrophosphatase (dUTPase) (COG0756; EC 3.6.1.23): A4G17_RS01370 (WP_123956886.1, 151 aa)
  dUTP + H2O = dUMP + diphosphate + H(+)
- ThyA, Thymidylate synthase (COG0207; EC 2.1.1.45): A4G17_RS05340 (WP_123957108.1, 284 aa)
  dUMP + (6R)-5,10-methylene-5,6,7,8-tetrahydrofolate = 7,8-dihydrofolate + dTMP
- Tmk, Thymidylate kinase (COG0125; EC 2.7.4.9): A4G17_RS02770 (WP_123957352.1, 208 aa)
  dTMP + ATP = dTDP + ADP
Not found in this genome: Dut2 (COG4508), ThyX (COG1351)

Pathway or system: Thymidylate biosynthesis.
